External stimuli response > light > UV-B light > transcriptional regulator (HY5)
Oropetium thomaeum, MapMan bin assignment (PLAZA 5.0)

Identifier: 26.1.3.2
Parent bin: External stimuli response > light > UV-B light

Genes assigned to this bin (3):
- Ot_Chr1_g18539
- Ot_Chr2_g17511
- Ot_Chr3_g07257
